# RNA processing > pre-mRNA splicing > U2-type-intron-specific major spliceosome > U5 small nuclear ribonucleoprotein particle (snRNP) > protein factor (PRPF8/SUS2)

Organism: Micromonas commoda
Source: MapMan bin assignment (PLAZA 5.0)

Genes assigned to this bin (1):
- MCO02G483

Identifier: 16.2.1.4.4
Parent bin: RNA processing > pre-mRNA splicing > U2-type-intron-specific major spliceosome > U5 small nuclear ribonucleoprotein particle (snRNP)
